Organism: Utricularia gibba
Source: MapMan bin assignment (PLAZA 5.0)

Genes assigned to this bin (2):
- unitig_736.g22245
- unitig_899.g15152

MapMan bin: External stimuli response > light > UV-B light > photoreceptor (UVR8)
Identifier: 26.1.3.1
Parent bin: External stimuli response > light > UV-B light
